Fatty acid biosynthesis in Criibacterium bergeronii

Class: Lipid metabolism. Proteins placed by automatic annotation (unreviewed entries).

Other members. Genes: acpP (BBG48_009950, A0A371IJ11)
